A KEGG organism pathway
Organism: Mycoplasmoides genitalium G37 (Prokaryotes > Bacteria > Mycoplasmatota > Mycoplasmoides)
Genes are placed on KEGG's reference pathway by orthology. The organism may not use every step.

[Reactions]
  1-Acyl-sn-glycerol 3-phosphate => Phosphatidate. Phosphatidate + CoA <=> 1-Acyl-sn-glycerol 3-phosphate + Acyl-CoA (R02241, EC 2.3.1.51). Catalysed by 1-acyl-sn-glycerol-3-phosphate acyltransferase: MG_212.
  Glycerol => sn-Glycerol 3-phosphate. ATP + Glycerol <=> ADP + sn-Glycerol 3-phosphate (R00847, EC 2.7.1.30). Catalysed by glycerol kinase: glpK (MG_038).
  Acyl phosphate + sn-Glycerol 3-phosphate => 1-Acyl-sn-glycerol 3-phosphate. Acyl phosphate + sn-Glycerol 3-phosphate <=> 1-Acyl-sn-glycerol 3-phosphate + Orthophosphate (R12241, EC 2.3.1.275). Catalysed by acyl phosphate:glycerol-3-phosphate acyltransferase: MG_247.
  1,2-Diacyl-sn-glycerol => 3-D-Glucosyl-1,2-diacylglycerol. UDP-glucose + 1,2-Diacyl-sn-glycerol <=> UDP + 3-D-Glucosyl-1,2-diacylglycerol (R02689, EC 2.4.1.315). Catalysed by processive 1,2-diacylglycerol beta-glycosyltransferase: MG_517.
  3-D-Glucosyl-1,2-diacylglycerol => Diglucosyldiacylglycerol. 3-D-Glucosyl-1,2-diacylglycerol + UDP-glucose <=> Diglucosyldiacylglycerol + UDP (R04377, EC 2.4.1.315). Catalysed by processive 1,2-diacylglycerol beta-glycosyltransferase: MG_517.
  Acyl-[acyl-carrier protein] => Acyl phosphate. Acyl-[acyl-carrier protein] + Orthophosphate <=> Acyl phosphate + Acyl-carrier protein (R12240, EC 2.3.1.274). Catalysed by phosphate acyltransferase: plsX (MG_368).

The pathway described above: Glycerolipid metabolism - Mycoplasmoides genitalium G37
KEGG pathway mge00561
Class: Metabolism > Lipid metabolism
